Organism: Takifugu flavidus. Proteins placed by automatic annotation (unreviewed entries).

Member. Genes: D4764_07G0005390 (A0A5C6MWC5)
  butanoyl-CoA + H2O = butanoate + CoA + H(+) [RHEA:40111]
Other members. Genes: D4764_08G0010790 (A0A5C6MPF1)

Pathway: fatty acid metabolism (lipid metabolism) in Takifugu flavidus.
